Organism: Halotalea alkalilenta IHB B 13600, genome GCF_001648175.1 (Gammaproteobacteria); 3 of 5 orthologous groups of one pathway present.

- DeoD, Purine-nucleoside phosphorylase (COG0813; EC 2.4.2.1): A5892_RS09640 (WP_064122620.1, 242 aa)
- Apt, Adenine/guanine phosphoribosyltransferases (COG0503; EC 2.4.2.7): A5892_RS09385 (WP_027350777.1, 181 aa), A5892_RS09390 (WP_064122574.1, 164 aa)
- HptA, Hypoxanthine-guanine phosphoribosyltransferase (COG0634; EC 2.4.2.8): A5892_RS11070 (WP_064122852.1, 193 aa)
Not found in this genome: XapA (COG0005), Hpt1 (COG2236)

Pathway or system: Purine salvage.
